Lipid metabolism > lipid degradation > phospholipase activities > phospholipase C activities > phospholipase C (nPLC)
Acer truncatum, MapMan bin assignment (PLAZA 5.0)

Identifier: 5.7.2.3.1
Parent bin: Lipid metabolism > lipid degradation > phospholipase activities > phospholipase C activities

Genes assigned to this bin (4):
Atru.chr2.1712, Atru.chr3.2896, Atru.chr3.4230, Atru.chr6.1810
